Phenylacetate degradation in Cryobacterium fucosi

Class: Aromatic compound metabolism. Proteins placed by automatic annotation (unreviewed entries).

Member: phenylacetate--CoA ligase (EC 6.2.1.30). Genes: paaF (E3T48_05925, A0A4R9BB38)
  2-phenylacetate + ATP + CoA = phenylacetyl-CoA + AMP + diphosphate [RHEA:20956]
